Ribosome - Pseudoalteromonas phenolica
KEGG pathway pphe03010
Organism: Pseudoalteromonas phenolica (Prokaryotes > Bacteria > other Gammaproteobacteria > Pseudoalteromonas)
The steps and any description are KEGG's general ones. This genome's genes are matched to them by orthology.
Class: Genetic Information Processing > Translation

[Genes]
- PP2015_R001: 16S ribosomal RNA [K01977]
- PP2015_R004: 16S ribosomal RNA [K01977]
- PP2015_R016: 16S ribosomal RNA [K01977]
- PP2015_R033: 16S ribosomal RNA [K01977]
- PP2015_R045: 16S ribosomal RNA [K01977]
- PP2015_R054: 16S ribosomal RNA [K01977]
- PP2015_R134: 16S ribosomal RNA [K01977]
- PP2015_R140: 16S ribosomal RNA [K01977]
- PP2015_R146: 16S ribosomal RNA [K01977]
- PP2015_R002: 23S ribosomal RNA [K01980]
- PP2015_R007: 23S ribosomal RNA [K01980]
- PP2015_R017: 23S ribosomal RNA [K01980]
- PP2015_R034: 23S ribosomal RNA [K01980]
- PP2015_R046: 23S ribosomal RNA [K01980]
- PP2015_R055: 23S ribosomal RNA [K01980]
- PP2015_R131: 23S ribosomal RNA [K01980]
- PP2015_R137: 23S ribosomal RNA [K01980]
- PP2015_R145: 23S ribosomal RNA [K01980]
- PP2015_R003: 5S ribosomal RNA [K01985]
- PP2015_R008: 5S ribosomal RNA [K01985]
- PP2015_R018: 5S ribosomal RNA [K01985]
- PP2015_R035: 5S ribosomal RNA [K01985]
- PP2015_R047: 5S ribosomal RNA [K01985]
- PP2015_R056: 5S ribosomal RNA [K01985]
- PP2015_R129: 5S ribosomal RNA [K01985]
- PP2015_R130: 5S ribosomal RNA [K01985]
- PP2015_R136: 5S ribosomal RNA [K01985]
- PP2015_R144: 5S ribosomal RNA [K01985]
- PP2015_1535: 30S ribosomal protein S1 [K02945]
- PP2015_2320: 30S ribosomal protein S2 [K02967]
- PP2015_3153: 30S ribosomal protein S3 [K02982]
- PP2015_3164: 30S ribosomal protein S4 [K02986]
- PP2015_3170: 30S ribosomal protein S5 [K02988]
- PP2015_253: 30S ribosomal protein S6 [K02990]
- PP2015_198: 30S ribosomal protein S7 [K02992]
- PP2015_3173: 30S ribosomal protein S8 [K02994]
- PP2015_312: 30S ribosomal protein S9 [K02996]
- PP2015_3160: 30S ribosomal protein S10 [K02946]
- PP2015_3165: 30S ribosomal protein S11 [K02948]
- PP2015_197: 30S ribosomal protein S12 [K02950]
- PP2015_3174: 30S ribosomal protein S14 [K02954]
- PP2015_2509: 30S ribosomal protein S16 [K02959]
- PP2015_3150: 30S ribosomal protein S17 [K02961]
- PP2015_255: 30S ribosomal protein S18 [K02963]
- PP2015_3155: 30S ribosomal protein S19 [K02965]
- PP2015_850: 30S ribosomal protein S20 [K02968]
- PP2015_2794: 30S ribosomal protein S21 [K02970]
- PP2015_192: 50S ribosomal protein L1 [K02863]
- PP2015_3156: 50S ribosomal protein L2 [K02886]
- PP2015_3159: 50S ribosomal protein L3 [K02906]
- PP2015_3158: 50S ribosomal protein L4 [K02926]
- PP2015_3175: 50S ribosomal protein L5 [K02931]
- PP2015_3172: 50S ribosomal protein L6 [K02933]
- PP2015_256: 50S ribosomal protein L9 [K02939]
- PP2015_193: 50S ribosomal protein L10 [K02864]
- PP2015_191: 50S ribosomal protein L11 [K02867]
- PP2015_194: 50S ribosomal protein L7/L12 [K02935]
- PP2015_311: 50S ribosomal protein L13 [K02871]
- PP2015_3177: 50S ribosomal protein L14 [K02874]
- PP2015_3168: 50S ribosomal protein L15 [K02876]
- PP2015_3152: 50S ribosomal protein L16 [K02878]
- PP2015_3162: 50S ribosomal protein L17 [K02879]
- PP2015_3171: 50S ribosomal protein L18 [K02881]
- PP2015_2506: 50S ribosomal protein L19 [K02884]
- PP2015_1671: 50S ribosomal protein L20 [K02887]
- PP2015_2777: 50S ribosomal protein L21 [K02888]
- PP2015_3154: 50S ribosomal protein L22 [K02890]
- PP2015_3157: 50S ribosomal protein L23 [K02892]
- PP2015_3176: 50S ribosomal protein L24 [K02895]
- PP2015_2640: 50S ribosomal protein L25 [K02897]
- PP2015_2776: 50S ribosomal protein L27 [K02899]
- PP2015_248: 50S ribosomal protein L28 [K02902]
- PP2015_3151: 50S ribosomal protein L29 [K02904]
- PP2015_3169: 50S ribosomal protein L30 [K02907]
- PP2015_3009: 50S ribosomal protein L31 [K02909]
- PP2015_4148: 50S ribosomal protein L31 type B [K02909]
- PP2015_1976: 50S ribosomal protein L32 [K02911]
- PP2015_249: 50S ribosomal protein L33 [K02913]
- PP2015_3388: 50S ribosomal protein L34 [K02914]
- PP2015_1672: 50S ribosomal protein L35 [K02916]
